Polyketide sugar unit biosynthesis - Nitrosomonas communis
KEGG pathway nco00523
Organism: Nitrosomonas communis (Prokaryotes > Bacteria > Betaproteobacteria > Nitrosomonas)
The steps and any description are KEGG's general ones. This genome's genes are matched to them by orthology.
Class: Metabolism > Metabolism of terpenoids and polyketides

## dTDP-L-Rha biosynthesis, Glc-1P => dTDP-L-Rha (module M00793, complete in this genome)
(1) D-Glucose 1-phosphate => dTDP-glucose. dTTP + D-Glucose 1-phosphate <=> Diphosphate + dTDP-glucose (R02328, EC 2.7.7.24). Catalysed by glucose-1-phosphate thymidylyltransferase: AAW31_16360.
(2) dTDP-glucose => dTDP-4-oxo-6-deoxy-D-glucose. dTDP-glucose <=> dTDP-4-oxo-6-deoxy-D-glucose + H2O (R06513, EC 4.2.1.46). Catalysed by dTDP-glucose 4,6-dehydratase: AAW31_08690.
(3) dTDP-4-oxo-6-deoxy-D-glucose <=> dTDP-4-dehydro-beta-L-rhamnose (R06514, EC 5.1.3.13). Catalysed by dTDP-4-dehydrorhamnose 3,5-epimerase: AAW31_16355.
(4) dTDP-4-dehydro-beta-L-rhamnose => dTDP-L-rhamnose. dTDP-L-rhamnose + NADP+ <=> dTDP-4-dehydro-beta-L-rhamnose + NADPH + H+ (R02777, EC 1.1.1.133). Catalysed by dTDP-4-dehydrorhamnose reductase: AAW31_08695.

## Modules complete in this genome
dTDP-L-Rha biosynthesis, Glc-1P => dTDP-L-Rha (M00793)
